Organism: Halorubrum tebenquichense DSM 14210. Proteins placed by automatic annotation (unreviewed entries).

Sub-pathway: GMP from XMP (L-Gln route)
Step 1 of 1: GMP synthase (glutamine-hydrolyzing) (EC 6.3.5.2). Genes: guaAA (C472_10864, M0DNV9), guaAB (C472_06545, M0DTA9)
  XMP + L-glutamine + ATP + H2O = GMP + L-glutamate + AMP + diphosphate + 2 H(+) [RHEA:11680]

Pathway: GMP biosynthesis (purine metabolism) in Halorubrum tebenquichense DSM 14210.
